Organism: Sphingomonas cavernae. Proteins placed by automatic annotation (unreviewed entries).

Sub-pathway: sirohydrochlorin from precorrin-2
Step 1 of 1: precorrin-2 dehydrogenase (EC 1.3.1.76). Genes: D3876_06860 (A0A418WRV0)
  precorrin-2 + NAD(+) = sirohydrochlorin + NADH + 2 H(+) [RHEA:15613]

Not placed at a step:
Other members. Genes: cobA (D3876_15650, A0A418W5Q5), cobA (D3876_07980, A0A418WJJ3)

Pathway: siroheme biosynthesis (porphyrin-containing compound metabolism) in Sphingomonas cavernae.
